Exchange and demand reactions in Hyphomonas adhaerens MHS 3
Subsystem of EMBL GEMs Hyphomonas adhaerens MHS 3, a genome-scale metabolic model of Hyphomonas adhaerens MHS 3. It holds 143 reactions.

Boundary reactions, extracellular space, both ways: D-Glucose; H2O; H+; Bicarbonate; 3,4-Dihydroxybenzoate; L-Leucine; 3-Methylbutanoic acid; 3-Oxoadipate; 4-Hydroxybenzoate; L-Alanine; Chloride; L-alanine-D-glutamate-meso-2,6-diaminoheptanedioate-D-alanine; Dextrin; L-Arabinose; Acetaldehyde; Acetate; Choline; Phosphate; Adenosine; Ammonium; 2-Oxoglutarate; L-Malate; D-Alanyl-D-alanine; L-Cysteine; D-Alanine; Glycine; L-Arginine; Allantoin; Cys-Gly; Fe3+; L-Lysine; Ornithine; L-Aspartate; Arsenite; Arsenate; Potassium; L-Proline; Methanol; R R 2 3 Butanediol; Butanol; Butanesulfonate; Butyrate (n-C4:0); Benzoate; Calcium; Catechol; Choline sulfate; Citrate; Magnesium; Mn2+; Co2+; Zinc; Succinate; Formate; Oxalate; CO2; L-Carnitine; Crotonobetaine; Cu2+; Cu+; O2; L-Glutamate; Cytidine; Diacetyl; Deoxyadenosine; Decanoate (n-C10:0); Deoxycytidine; D-Lactate; D-Serine; Deoxyuridine; D-Galacturonate; Ethanolamine; Ethanol; H2; Formaldehyde; Fe2+; Enterochelin; Fe-enterobactin; Formamide; D-Fructose; Fumarate; Sn-Glycero-3-phosphocholine; D-Galactose; Beta D-Galactose; Reduced glutathione; D-Gluconate; D-Glucuronate; D-Glyceraldehyde; Glycine betaine; Glycolate; Glycerol; 4-Amino-4-deoxy-L-arabinose modified core oligosaccharide lipid A (G. metallireducens, variant 1); Guanine; Hydrogen sulfide; 3-hydroxycinnamic acid; 4-Hydroxyphenylacetate; 3-(3-hydroxy-phenyl)propionate; Hypoxanthine; Taurine; L-Isoleucine; KDO(2)-lipid IV(A); L-Lactate; Laminaribiose; Laminarin (n=30 repeat units, beta -1,3 glc); Maltoheptaose; Two linked disacharide pentapeptide murein units (uncrosslinked, middle of chain); Two disacharide linked murein units, pentapeptide crosslinked tetrapeptide (A2pm->D-ala) (middle of chain); Three disacharide linked murein units (pentapeptide crosslinked tetrapeptide (A2pm->D-ala) tetrapeptide corsslinked tetrapeptide (A2pm->D-ala)) (middle of chain); Two disacharide linked murein units, tetrapeptide corsslinked tetrapeptide (A2pm->D-ala) (middle of chain); Three disacharide linked murein units (tetrapeptide crosslinked tetrapeptide (A2pm->D-ala) & tetrapeptide corsslinked tetrapeptide (A2pm->D-ala)) (middle of chain); Two linked disacharide pentapeptide and tetrapeptide murein units (uncrosslinked, middle of chain); Two linked disacharide tetrapeptide murein units (uncrosslinked, middle of chain); Two linked disacharide tetrapeptide and tripeptide murein units (uncrosslinked, middle of chain); Two linked disacharide pentapeptide and tripeptide murein units (uncrosslinked, middle of chain); NMN; Nitrite; N Ribosylnicotinamide C11H15N2O5; Nitrate; Uridine; Octanoate (n-C8:0); Phthiocerol dimycocerosate A (Mtb); Propionate (n-C3:0); L-Prolinylglycine; Pyridoxine; Pyruvate; Sulfate; L-Valine; Spermidine; Urea; D-Sorbitol; Sulfur; Sucrose; D-tartrate; Thymidine; Thymine; Toluene; Trehalose; Thiosulfate; Xanthine.

Boundary reactions, cytosol, leaves the system: P-Cresol; 5'-deoxyribose; Heme O; Lipoate (protein bound); Siroheme.